Organism: Selaginella moellendorffii
Source: MapMan bin assignment (PLAZA 5.0)

Pyrophosphorylase (2):
SMO143G0026, SMO347G0343

Pyrophosphorylase activator (1):
SMO174G0228

Pyrophosphohydrolase (1):
SMO367G0798

MapMan bin: Carbohydrate metabolism > nucleotide sugar biosynthesis > GDP-D-mannose biosynthesis
Identifier: 3.13.1
Parent bin: Carbohydrate metabolism > nucleotide sugar biosynthesis
Child terms with annotated genes: Carbohydrate metabolism > nucleotide sugar biosynthesis > GDP-D-mannose biosynthesis > GDP-D-mannose pyrophosphorylase (VTC1) (2); Carbohydrate metabolism > nucleotide sugar biosynthesis > GDP-D-mannose biosynthesis > GDP-D-mannose pyrophosphorylase activator (KONJAC) (1); Carbohydrate metabolism > nucleotide sugar biosynthesis > GDP-D-mannose biosynthesis > GDP-D-mannose pyrophosphohydrolase (NUDT9) (1)
